Pyridoxine 5'-phosphate biosynthesis in Marinomonas aquimarina

Class: Cofactor biosynthesis. Proteins placed by automatic annotation (unreviewed entries).

Sub-pathway: pyridoxine 5'-phosphate from D-erythrose 4-phosphate
Step 2 of 5: 4-phosphoerythronate dehydrogenase (EC 1.1.1.290). Genes: pdxB (MAQ5080_02017, A0A1A8TH30)
  4-phospho-D-erythronate + NAD(+) = (R)-3-hydroxy-2-oxo-4-phosphooxybutanoate + NADH + H(+) [RHEA:18829]
Step 3 of 5: phosphoserine transaminase (EC 2.6.1.52). Genes: serC (MAQ5080_00450, A0A1A8T327)
  4-(phosphooxy)-L-threonine + 2-oxoglutarate = (R)-3-hydroxy-2-oxo-4-phosphooxybutanoate + L-glutamate [RHEA:16573]
  O-phospho-L-serine + 2-oxoglutarate = 3-phosphooxypyruvate + L-glutamate [RHEA:14329]
Step 4 of 5: 4-hydroxythreonine-4-phosphate dehydrogenase (EC 1.1.1.262). Genes: pdxA1 (MAQ5080_02680, A0A1A8TLU1)
  4-(phosphooxy)-L-threonine + NAD(+) = 3-amino-2-oxopropyl phosphate + CO2 + NADH [RHEA:32275]
Step 5 of 5: pyridoxine 5'-phosphate synthase (EC 2.6.99.2). Genes: pdxJ (MAQ5080_00422, A0A1A8T556)
  3-amino-2-oxopropyl phosphate + 1-deoxy-D-xylulose 5-phosphate = pyridoxine 5'-phosphate + phosphate + 2 H2O + H(+) [RHEA:15265]
